Malonyl-CoA biosynthesis in Dothidotthia symphoricarpi CBS 119687

Class: Lipid metabolism. Proteins placed by automatic annotation (unreviewed entries).

Sub-pathway: malonyl-CoA from acetyl-CoA
Step 1 of 1: biotin carboxylase (EC 6.3.4.14); acetyl-CoA carboxylase (EC 6.4.1.2). Genes: P153DRAFT_305470 (A0A6A6AU72)
  N(6)-biotinyl-L-lysyl-[protein] + hydrogencarbonate + ATP = N(6)-carboxybiotinyl-L-lysyl-[protein] + ADP + phosphate + H(+) [RHEA:13501]
  hydrogencarbonate + acetyl-CoA + ATP = malonyl-CoA + ADP + phosphate + H(+) [RHEA:11308]
